NAD(+) biosynthesis in Taphrina deformans PYCC 5710

Class: Cofactor biosynthesis. Proteins placed by automatic annotation (unreviewed entries).

Sub-pathway: nicotinate D-ribonucleotide from nicotinate
Step 1 of 1: nicotinate phosphoribosyltransferase (EC 6.3.4.21). Genes: TAPDE_001765 (R4XBX9)
  5-phospho-alpha-D-ribose 1-diphosphate + nicotinate + ATP + H2O = nicotinate beta-D-ribonucleotide + ADP + phosphate + diphosphate [RHEA:36163]

Sub-pathway: deamido-NAD(+) from nicotinate D-ribonucleotide
Step 1 of 1: nicotinate-nucleotide adenylyltransferase (EC 2.7.7.18); nicotinamide-nucleotide adenylyltransferase (EC 2.7.7.1). Genes: TAPDE_000428 (R5A1L0)
  nicotinate beta-D-ribonucleotide + ATP + H(+) = deamido-NAD(+) + diphosphate [RHEA:22860]
  beta-nicotinamide D-ribonucleotide + ATP + H(+) = diphosphate + NAD(+) [RHEA:21360]

Sub-pathway: NAD(+) from deamido-NAD(+) (L-Gln route)
Step 1 of 1: NAD(+) synthase (glutamine-hydrolyzing) (EC 6.3.5.1). Genes: TAPDE_005105 (R4XFG2)
  deamido-NAD(+) + L-glutamine + ATP + H2O = L-glutamate + AMP + diphosphate + NAD(+) + H(+) [RHEA:24384]

Sub-pathway: quinolinate from L-kynurenine
Step 1 of 3: kynurenine 3-monooxygenase (EC 1.14.13.9). Genes: BNA4 (TAPDE_004843, R4XM66)
  L-kynurenine + NADPH + O2 + H(+) = 3-hydroxy-L-kynurenine + NADP(+) + H2O [RHEA:20545]
Step 2 of 3: kynureninase (EC 3.7.1.3). Genes: BNA5 (TAPDE_002321, R4XG63)
  3-hydroxy-L-kynurenine + H2O = 3-hydroxyanthranilate + L-alanine + H(+) [RHEA:25143]
  L-kynurenine + H2O = anthranilate + L-alanine + H(+) [RHEA:16813]
Step 3 of 3: 3-hydroxyanthranilate 3,4-dioxygenase (EC 1.13.11.6). Genes: BNA1 (TAPDE_005572, R4XH29)
  3-hydroxyanthranilate + O2 = (2Z,4Z)-2-amino-3-carboxymuconate 6-semialdehyde [RHEA:17953]
